Pathway: Phenylalanine metabolism - Pangasianodon hypophthalmus (striped catfish)
KEGG pathway phyp00360
Organism: Pangasianodon hypophthalmus (striped catfish) (Eukaryotes > Animals > Fishes > Siluriformes)
The steps and any description are KEGG's general ones. This genome's genes are matched to them by orthology.
Class: Metabolism > Amino acid metabolism

Reactions:
- Phenylpyruvate <=> L-Phenylalanine. L-Phenylalanine + 2-Oxoglutarate <=> Phenylpyruvate + L-Glutamate (R00694, EC 2.6.1.1, 2.6.1.5). Catalysed by tyrosine aminotransferase: tat (113534303); aspartate aminotransferase, cytoplasmic: got1l1 (113533217), got1 (113544591); aspartate aminotransferase, mitochondrial: got2a (113534556).
- Phenylpyruvate => 2-Hydroxyphenylacetate. Phenylpyruvate + Oxygen <=> 2-Hydroxyphenylacetate + CO2 (R01372, EC 1.13.11.27). Catalysed by 4-hydroxyphenylpyruvate dioxygenase: hpda (113531043), hpdb (113546108).
- Phenylacetaldehyde <=> Phenylacetic acid. Phenylacetaldehyde + NAD+ + H2O <=> Phenylacetic acid + NADH + H+ (R02536, EC 1.2.1.5). Catalysed by aldehyde dehydrogenase (NAD(P)+): aldh3b1 (113528369).
- Phenylacetaldehyde <=> Phenylacetic acid. Phenylacetaldehyde + NADP+ + H2O <=> Phenylacetic acid + NADPH + H+ (R02537, EC 1.2.1.5). Catalysed by aldehyde dehydrogenase (NAD(P)+): aldh3b1.
- Phenylpyruvate <=> 2-Hydroxy-3-phenylpropenoate (R01378, EC 5.3.2.1). Catalysed by phenylpyruvate tautomerase: mif (113542806).
- L-Phenylalanine => Phenylpyruvate. L-Phenylalanine + H2O + Oxygen <=> Phenylpyruvate + Ammonia + Hydrogen peroxide (R00689, EC 1.4.3.2). Catalysed by L-amino-acid oxidase: il4i1 (113532631).
- L-Phenylalanine => Phenethylamine. L-Phenylalanine <=> Phenethylamine + CO2 (R00699, EC 4.1.1.28). Catalysed by aromatic-L-amino-acid/L-tryptophan decarboxylase: ddc (113533710).
- Phenethylamine <=> Phenylacetaldehyde. Phenethylamine + Oxygen + H2O <=> Phenylacetaldehyde + Ammonia + Hydrogen peroxide (R02613, EC 1.4.3.21, 1.4.3.4). Catalysed by monoamine oxidase: maoa (113525579), si:ch211-127i16.2 (113544102); primary-amine oxidase: aoc2 (113528079).
- L-Phenylalanine => L-Tyrosine. Tetrahydrobiopterin + L-Phenylalanine + Oxygen <=> Dihydrobiopterin + L-Tyrosine + H2O (R01795, EC 1.14.16.1). Catalysed by phenylalanine-4-hydroxylase: pah (113532049).
